Mismatch repair - Janibacter sp. YB324
KEGG pathway jay03430
Organism: Janibacter sp. YB324 (Prokaryotes > Bacteria > Actinomycetota > Janibacter)
Projected from a reference pathway through KEGG orthologs, so not all of it need apply to this organism.
Only part of this genome's gene assignments is listed here.
Class: Genetic Information Processing > Replication and repair

[Genes]
* ligA (H7A72_04510): NAD-dependent DNA ligase LigA [K01972; EC 6.5.1.2]
* dnaE (H7A72_05860): DNA polymerase III subunit alpha [K02337; EC 2.7.7.7]
* dnaN (H7A72_00010): DNA polymerase III subunit beta [K02338; EC 2.7.7.7]
* holA (H7A72_09840): DNA polymerase III subunit delta [K02340; EC 2.7.7.7]
* H7A72_13300: DNA polymerase III subunit delta' [K02341; EC 2.7.7.7]
* H7A72_06680: DEDD exonuclease domain-containing protein [K02342; EC 2.7.7.7]
* H7A72_13795: DNA polymerase III subunit gamma and tau [K02343; EC 2.7.7.7]
* H7A72_03115: exodeoxyribonuclease VII large subunit [K03601; EC 3.1.11.6]
* H7A72_03110: exodeoxyribonuclease VII small subunit [K03602; EC 3.1.11.6]
* H7A72_03665: ATP-dependent helicase [K03657; EC 5.6.2.4]
* H7A72_03680: ATP-dependent DNA helicase UvrD2 [K03657; EC 5.6.2.4]
* pcrA (H7A72_12115): DNA helicase PcrA [K03657; EC 5.6.2.4]
